Organism: Sorghum bicolor
Source: PlantRegMap (part 1 of 3)
Method: promoter scan with the factor's binding motif, no further support

Genes with the motif in their promoter (4894):
Sobic.001G179400 Sobic.008G113300 Sobic.009G116832 Sobic.003G384100 Sobic.003G201850 Sobic.005G186700 Sobic.007G077832 Sobic.004G108100 Sobic.010G131500 Sobic.001G501000 Sobic.006G225900 Sobic.010G107800 Sobic.003G136301 Sobic.010G027400 Sobic.001G150600 Sobic.002G310000 Sobic.010G166500 Sobic.003G295200 Sobic.001G308700 Sobic.006G165600 Sobic.004G358200 Sobic.005G115200 Sobic.006G004800 Sobic.004G206500 Sobic.001G146000
Sobic.002G031900 Sobic.002G249101 Sobic.009G066500 Sobic.006G244200 Sobic.001G467300 Sobic.006G082800 Sobic.001G175600 Sobic.007G087300 Sobic.003G167825 Sobic.005G077400 Sobic.010G186300 Sobic.005G121500 Sobic.004G129300 Sobic.010G093500 Sobic.003G254900 Sobic.009G250800 Sobic.010G023800 Sobic.003G157100 Sobic.003G050100 Sobic.003G097500 Sobic.004G304100 Sobic.003G222800 Sobic.007G039856 Sobic.004G176900 Sobic.006G107000
Sobic.001G384900 Sobic.001G138300 Sobic.K025900 Sobic.009G244800 Sobic.010G057000 Sobic.007G217500 Sobic.004G304900 Sobic.003G024000 Sobic.001G531500 Sobic.002G091300 Sobic.003G123200 Sobic.009G067800 Sobic.005G148900 Sobic.002G191800 Sobic.002G163100 Sobic.002G295600 Sobic.001G050300 Sobic.001G324500 Sobic.004G027800 Sobic.003G025500 Sobic.007G060000 Sobic.001G489075 Sobic.008G072050 Sobic.008G131800 Sobic.001G041800
Sobic.009G196100 Sobic.007G049100 Sobic.004G025400 Sobic.006G094300 Sobic.004G322200 Sobic.001G529500 Sobic.004G027700 Sobic.003G020400 Sobic.006G114100 Sobic.006G271400 Sobic.002G038300 Sobic.009G073600 Sobic.007G061900 Sobic.003G233700 Sobic.002G164866 Sobic.009G079975 Sobic.007G205100 Sobic.007G022900 Sobic.002G208400 Sobic.001G180700 Sobic.001G070300 Sobic.002G211600 Sobic.005G062900 Sobic.001G223000 Sobic.010G061400
Sobic.002G271700 Sobic.001G163900 Sobic.002G204100 Sobic.004G089100 Sobic.003G252600 Sobic.001G530800 Sobic.004G244200 Sobic.001G435600 Sobic.001G447100 Sobic.004G007200 Sobic.005G210000 Sobic.006G278600 Sobic.002G409900 Sobic.002G087800 Sobic.002G115400 Sobic.003G087400 Sobic.004G004200 Sobic.010G098400 Sobic.001G442700 Sobic.009G235000 Sobic.007G090701 Sobic.004G214200 Sobic.007G142000 Sobic.003G118332 Sobic.004G102750
Sobic.008G049701 Sobic.003G014700 Sobic.008G132550 Sobic.001G246101 Sobic.002G184700 Sobic.009G063000 Sobic.008G048966 Sobic.001G096100 Sobic.007G015600 Sobic.010G048933 Sobic.002G319832 Sobic.010G064200 Sobic.001G235400 Sobic.006G270700 Sobic.002G207601 Sobic.007G209300 Sobic.005G078600 Sobic.002G403300 Sobic.010G254100 Sobic.001G326000 Sobic.004G011700 Sobic.008G048600 Sobic.002G111900 Sobic.001G540300 Sobic.004G182900
Sobic.006G003300 Sobic.007G074400 Sobic.008G153900 Sobic.005G039800 Sobic.010G124200 Sobic.001G113200 Sobic.009G022000 Sobic.005G184100 Sobic.009G134400 Sobic.010G237800 Sobic.003G261000 Sobic.008G014100 Sobic.002G252500 Sobic.009G021900 Sobic.005G122850 Sobic.009G089700 Sobic.010G000100 Sobic.007G193700 Sobic.010G228300 Sobic.002G089300 Sobic.001G534200 Sobic.010G115900 Sobic.006G033800 Sobic.005G021950 Sobic.002G024300
Sobic.010G266500 Sobic.002G069700 Sobic.003G312000 Sobic.004G072100 Sobic.010G070300 Sobic.005G067000 Sobic.002G292300 Sobic.007G169200 Sobic.001G078600 Sobic.010G063700 Sobic.010G250600 Sobic.001G218200 Sobic.001G409800 Sobic.002G203900 Sobic.007G172900 Sobic.001G440200 Sobic.002G128700 Sobic.010G034400 Sobic.003G362400 Sobic.001G305600 Sobic.003G262700 Sobic.004G027300 Sobic.003G165101 Sobic.007G167950 Sobic.010G248800
Sobic.001G339600 Sobic.010G146800 Sobic.009G114900 Sobic.004G082500 Sobic.004G251701 Sobic.007G124200 Sobic.007G009400 Sobic.003G260100 Sobic.003G154700 Sobic.006G178400 Sobic.004G028200 Sobic.003G102000 Sobic.004G047800 Sobic.006G146900 Sobic.001G126200 Sobic.009G047066 Sobic.007G178900 Sobic.001G414100 Sobic.009G054700 Sobic.K008000 Sobic.007G177100 Sobic.004G349500 Sobic.006G093600 Sobic.004G206700 Sobic.008G138100
Sobic.009G012300 Sobic.008G039000 Sobic.002G143766 Sobic.002G312000 Sobic.003G099400 Sobic.010G153466 Sobic.005G018300 Sobic.002G131200 Sobic.002G092600 Sobic.006G276000 Sobic.004G073166 Sobic.010G167601 Sobic.009G127700 Sobic.002G077900 Sobic.007G106700 Sobic.008G115600 Sobic.002G077200 Sobic.006G278300 Sobic.002G304100 Sobic.004G332800 Sobic.001G456300 Sobic.009G130400 Sobic.005G209800 Sobic.008G099900 Sobic.005G165700
Sobic.008G059200 Sobic.002G243650 Sobic.005G012600 Sobic.008G040600 Sobic.006G039300 Sobic.002G104900 Sobic.008G174800 Sobic.005G171700 Sobic.006G084600 Sobic.001G011100 Sobic.002G205900 Sobic.009G022200 Sobic.009G245600 Sobic.001G262900 Sobic.009G081800 Sobic.007G132600 Sobic.005G193900 Sobic.010G166100 Sobic.001G451100 Sobic.009G220700 Sobic.001G036050 Sobic.007G091500 Sobic.004G143625 Sobic.007G132700 Sobic.001G005900
Sobic.003G224000 Sobic.005G065400 Sobic.003G374300 Sobic.003G007000 Sobic.006G012900 Sobic.001G284500 Sobic.010G248150 Sobic.007G160050 Sobic.009G058500 Sobic.006G255300 Sobic.007G023600 Sobic.005G103500 Sobic.010G073500 Sobic.004G180200 Sobic.002G071100 Sobic.010G153700 Sobic.001G424066 Sobic.006G227750 Sobic.006G010900 Sobic.004G259366 Sobic.008G127800 Sobic.003G217100 Sobic.002G355100 Sobic.005G213000 Sobic.003G235800
Sobic.001G112200 Sobic.009G255200 Sobic.K003100 Sobic.001G469966 Sobic.003G331800 Sobic.007G049600 Sobic.004G329600 Sobic.002G179100 Sobic.001G284400 Sobic.005G210500 Sobic.002G016600 Sobic.008G133400 Sobic.007G155500 Sobic.010G174100 Sobic.001G044400 Sobic.003G180200 Sobic.010G206900 Sobic.007G166701 Sobic.002G412100 Sobic.010G195301 Sobic.009G176300 Sobic.010G089100 Sobic.001G148600 Sobic.003G314500 Sobic.007G223900
Sobic.003G203100 Sobic.003G360400 Sobic.004G356200 Sobic.002G358400 Sobic.010G185200 Sobic.004G017900 Sobic.005G110535 Sobic.002G399800 Sobic.001G062500 Sobic.001G344150 Sobic.007G007400 Sobic.004G168366 Sobic.003G321700 Sobic.004G066700 Sobic.002G092050 Sobic.003G247900 Sobic.002G254500 Sobic.010G158700 Sobic.004G103800 Sobic.003G224300 Sobic.004G311600 Sobic.001G110701 Sobic.008G163500 Sobic.004G014200 Sobic.001G365500
Sobic.009G239500 Sobic.005G057750 Sobic.003G052700 Sobic.005G066700 Sobic.009G191000 Sobic.004G271500 Sobic.008G034900 Sobic.004G139201 Sobic.008G044600 Sobic.001G172200 Sobic.006G215950 Sobic.003G307600 Sobic.004G227500 Sobic.004G310600 Sobic.003G164600 Sobic.008G173800 Sobic.008G177001 Sobic.001G325600 Sobic.002G133150 Sobic.009G008400 Sobic.002G409200 Sobic.008G002400 Sobic.008G103900 Sobic.006G215700 Sobic.001G303900
Sobic.005G024700 Sobic.010G221300 Sobic.009G099200 Sobic.005G043700 Sobic.004G060300 Sobic.001G073600 Sobic.007G077400 Sobic.009G013700 Sobic.001G107001 Sobic.002G369701 Sobic.003G436100 Sobic.001G007200 Sobic.010G198800 Sobic.003G064800 Sobic.006G073001 Sobic.006G065100 Sobic.005G226500 Sobic.010G091333 Sobic.002G167100 Sobic.004G286100 Sobic.001G122500 Sobic.008G168200 Sobic.009G173700 Sobic.002G221200 Sobic.008G159200
Sobic.007G006600 Sobic.003G016300 Sobic.007G009900 Sobic.001G227000 Sobic.001G026900 Sobic.010G037300 Sobic.009G049300 Sobic.002G151400 Sobic.002G126500 Sobic.007G137000 Sobic.006G038000 Sobic.002G080200 Sobic.007G137800 Sobic.001G095700 Sobic.008G119000 Sobic.009G116400 Sobic.004G012800 Sobic.001G070900 Sobic.001G455433 Sobic.004G200100 Sobic.006G201600 Sobic.002G431700 Sobic.001G323900 Sobic.005G210350 Sobic.002G348900
Sobic.008G161401 Sobic.009G101300 Sobic.003G180300 Sobic.003G368800 Sobic.001G002650 Sobic.006G056300 Sobic.001G392650 Sobic.007G144501 Sobic.002G078000 Sobic.002G370300 Sobic.009G043100 Sobic.009G237200 Sobic.001G260701 Sobic.008G122100 Sobic.007G031800 Sobic.002G001100 Sobic.005G210600 Sobic.001G376200 Sobic.006G109100 Sobic.009G072600 Sobic.003G286100 Sobic.004G055901 Sobic.002G064700 Sobic.009G215500 Sobic.002G281900
Sobic.004G165400 Sobic.004G181300 Sobic.004G179500 Sobic.004G004400 Sobic.002G257900 Sobic.005G068600 Sobic.010G118700 Sobic.003G178200 Sobic.010G111000 Sobic.005G025500 Sobic.010G092700 Sobic.008G038200 Sobic.002G062500 Sobic.009G205800 Sobic.005G074000 Sobic.002G122200 Sobic.004G234100 Sobic.002G288900 Sobic.009G070750 Sobic.005G125100 Sobic.001G111900 Sobic.007G127200 Sobic.010G157400 Sobic.010G030000 Sobic.007G226800
Sobic.008G155000 Sobic.009G217500 Sobic.008G096800 Sobic.009G230000 Sobic.001G116650 Sobic.010G051900 Sobic.002G015400 Sobic.004G342800 Sobic.002G411500 Sobic.004G002100 Sobic.010G157500 Sobic.008G008701 Sobic.002G002100 Sobic.008G156100 Sobic.004G137500 Sobic.007G083100 Sobic.006G221800 Sobic.009G083450 Sobic.005G029500 Sobic.010G081700 Sobic.002G101600 Sobic.006G245300 Sobic.002G141450 Sobic.007G098900 Sobic.007G015400
Sobic.005G053501 Sobic.002G349000 Sobic.003G056600 Sobic.001G269650 Sobic.002G192500 Sobic.008G116000 Sobic.003G021300 Sobic.003G025600 Sobic.007G020600 Sobic.008G124766 Sobic.008G120600 Sobic.001G419400 Sobic.009G243200 Sobic.002G310900 Sobic.004G250400 Sobic.001G384000 Sobic.005G157733 Sobic.001G221400 Sobic.007G020100 Sobic.003G444300 Sobic.010G235800 Sobic.001G224400 Sobic.002G088700 Sobic.002G384900 Sobic.003G375200
Sobic.001G083100 Sobic.008G069100 Sobic.007G163500 Sobic.010G004900 Sobic.001G031100 Sobic.001G277000 Sobic.010G075800 Sobic.001G247500 Sobic.008G055650 Sobic.006G082000 Sobic.001G536700 Sobic.002G361900 Sobic.001G188500 Sobic.001G331500 Sobic.007G159900 Sobic.006G118300 Sobic.004G102000 Sobic.004G215700 Sobic.002G176400 Sobic.007G026800 Sobic.001G376501 Sobic.010G233100 Sobic.002G032066 Sobic.009G218450 Sobic.002G203600
Sobic.005G198200 Sobic.010G234000 Sobic.006G045200 Sobic.005G216866 Sobic.003G263400 Sobic.010G253300 Sobic.010G003100 Sobic.007G192200 Sobic.004G356700 Sobic.003G373050 Sobic.003G223600 Sobic.002G412001 Sobic.005G167000 Sobic.010G232900 Sobic.003G316500 Sobic.010G052000 Sobic.001G530700 Sobic.004G196200 Sobic.004G244300 Sobic.002G049000 Sobic.002G010900 Sobic.010G167100 Sobic.004G293800 Sobic.006G273500 Sobic.003G363800
Sobic.004G117000 Sobic.010G118500 Sobic.001G108500 Sobic.007G181500 Sobic.004G020700 Sobic.002G364600 Sobic.005G206601 Sobic.009G076200 Sobic.006G104800 Sobic.002G059866 Sobic.006G226100 Sobic.006G124600 Sobic.004G129600 Sobic.003G063500 Sobic.003G047400 Sobic.005G079201 Sobic.008G144800 Sobic.010G264000 Sobic.004G144433 Sobic.004G043750 Sobic.003G253400 Sobic.003G209000 Sobic.007G149300 Sobic.003G045501 Sobic.001G329200
Sobic.001G497100 Sobic.007G082100 Sobic.004G015600 Sobic.003G039500 Sobic.007G197400 Sobic.002G310200 Sobic.008G152300 Sobic.007G126900 Sobic.002G115075 Sobic.008G134500 Sobic.004G188201 Sobic.010G181800 Sobic.003G345300 Sobic.007G011800 Sobic.002G191500 Sobic.004G098400 Sobic.010G070200 Sobic.002G193500 Sobic.003G220000 Sobic.001G134000 Sobic.002G362900 Sobic.001G182850 Sobic.002G175400 Sobic.001G369800 Sobic.009G130200
Sobic.004G256500 Sobic.007G046000 Sobic.001G128800 Sobic.010G066900 Sobic.002G145000 Sobic.008G036400 Sobic.007G072200 Sobic.001G054700 Sobic.006G166800 Sobic.001G171600 Sobic.010G232500 Sobic.002G128000 Sobic.005G077600 Sobic.008G178901 Sobic.002G262700 Sobic.010G086700 Sobic.003G308000 Sobic.002G244700 Sobic.010G054000 Sobic.003G089650 Sobic.007G025000 Sobic.002G174801 Sobic.004G309000 Sobic.001G022100 Sobic.005G072500
Sobic.009G048700 Sobic.010G207500 Sobic.004G358800 Sobic.001G451000 Sobic.007G042900 Sobic.004G028966 Sobic.010G027800 Sobic.010G168100 Sobic.007G142801 Sobic.001G234700 Sobic.010G151801 Sobic.005G189400 Sobic.008G103250 Sobic.003G283800 Sobic.001G243800 Sobic.006G144900 Sobic.010G156200 Sobic.004G113400 Sobic.005G034200 Sobic.005G232000 Sobic.006G140100 Sobic.003G092200 Sobic.001G453000 Sobic.001G398800 Sobic.008G053300
Sobic.007G107400 Sobic.005G002900 Sobic.009G222900 Sobic.005G044400 Sobic.004G297950 Sobic.004G187701 Sobic.K010000 Sobic.004G031200 Sobic.007G099100 Sobic.009G250100 Sobic.004G095300 Sobic.009G050000 Sobic.002G202500 Sobic.005G102451 Sobic.002G207500 Sobic.005G030850 Sobic.001G017100 Sobic.002G014300 Sobic.006G012000 Sobic.007G114700 Sobic.002G322200 Sobic.007G049200 Sobic.008G023100 Sobic.005G169600 Sobic.001G149100
Sobic.006G268500 Sobic.002G002200 Sobic.001G435201 Sobic.002G422100 Sobic.001G092100 Sobic.005G101700 Sobic.002G200600 Sobic.004G217600 Sobic.001G071500 Sobic.003G241500 Sobic.001G399900 Sobic.003G281800 Sobic.001G322500 Sobic.006G034300 Sobic.010G162200 Sobic.005G103100 Sobic.001G223300 Sobic.010G080100 Sobic.003G365300 Sobic.005G100500 Sobic.010G051800 Sobic.010G068100 Sobic.010G010300 Sobic.004G042501 Sobic.001G384800
Sobic.006G123600 Sobic.005G138500 Sobic.003G281600 Sobic.004G126000 Sobic.002G300850 Sobic.001G010400 Sobic.003G004300 Sobic.010G006100 Sobic.001G283600 Sobic.009G158600 Sobic.009G157200 Sobic.006G014000 Sobic.008G087100 Sobic.001G297300 Sobic.009G199700 Sobic.006G235500 Sobic.003G140900 Sobic.001G304700 Sobic.010G037101 Sobic.001G444600 Sobic.004G279500 Sobic.009G215700 Sobic.001G366300 Sobic.001G276900 Sobic.002G204000
Sobic.002G204200 Sobic.006G044301 Sobic.009G129700 Sobic.002G142132 Sobic.002G385300 Sobic.002G230301 Sobic.002G055600 Sobic.002G249300 Sobic.010G058600 Sobic.010G274200 Sobic.006G119700 Sobic.006G266600 Sobic.006G068400 Sobic.010G106100 Sobic.004G202600 Sobic.005G183450 Sobic.002G394466 Sobic.003G433000 Sobic.009G083900 Sobic.008G144500 Sobic.007G201700 Sobic.010G201200 Sobic.006G078600 Sobic.008G082900 Sobic.004G111650
Sobic.005G133350 Sobic.006G247900 Sobic.003G244300 Sobic.006G065850 Sobic.010G226600 Sobic.001G522000 Sobic.004G016250 Sobic.008G029850 Sobic.003G009800 Sobic.001G499800 Sobic.003G302532 Sobic.010G002500 Sobic.004G186200 Sobic.006G223800 Sobic.005G196000 Sobic.010G175400 Sobic.005G165100 Sobic.005G208700 Sobic.003G221900 Sobic.003G354300 Sobic.007G016200 Sobic.001G496500 Sobic.010G088800 Sobic.005G185300 Sobic.008G178400
Sobic.005G005000 Sobic.010G256300 Sobic.008G137100 Sobic.001G444800 Sobic.001G494900 Sobic.001G265200 Sobic.009G259800 Sobic.010G131101 Sobic.002G049700 Sobic.003G198701 Sobic.003G109766 Sobic.005G175150 Sobic.008G003600 Sobic.005G227151 Sobic.002G000200 Sobic.003G390000 Sobic.002G363200 Sobic.008G088842 Sobic.010G053300 Sobic.007G005900 Sobic.009G250400 Sobic.004G051133 Sobic.001G408200 Sobic.001G130700 Sobic.008G073100
Sobic.003G021500 Sobic.003G192701 Sobic.007G171100 Sobic.004G233000 Sobic.004G007100 Sobic.006G182401 Sobic.001G301700 Sobic.008G092000 Sobic.001G227200 Sobic.007G118700 Sobic.002G227500 Sobic.002G232800 Sobic.010G199100 Sobic.007G088700 Sobic.002G051300 Sobic.004G225400 Sobic.003G285101 Sobic.005G213300 Sobic.004G185500 Sobic.007G177700 Sobic.010G009800 Sobic.010G173000 Sobic.007G182600 Sobic.008G171500 Sobic.003G216000
Sobic.004G249300 Sobic.007G145700 Sobic.002G382900 Sobic.010G273000 Sobic.002G293600 Sobic.008G093000 Sobic.003G311200 Sobic.004G359500 Sobic.006G254000 Sobic.006G018400 Sobic.007G099700 Sobic.001G282900 Sobic.001G438100 Sobic.001G464200 Sobic.005G132000 Sobic.009G104300 Sobic.010G116500 Sobic.010G267300 Sobic.009G253800 Sobic.002G113500 Sobic.001G394466 Sobic.005G128800 Sobic.006G060800 Sobic.004G071100 Sobic.008G131400
Sobic.009G054200 Sobic.008G144100 Sobic.002G037000 Sobic.007G067000 Sobic.003G052800 Sobic.007G010350 Sobic.005G069500 Sobic.003G139600 Sobic.004G065300 Sobic.002G356800 Sobic.003G143600 Sobic.003G362900 Sobic.002G123100 Sobic.007G101100 Sobic.002G272700 Sobic.001G462401 Sobic.003G122500 Sobic.008G026100 Sobic.008G138400 Sobic.005G036600 Sobic.001G159600 Sobic.001G221700 Sobic.002G053100 Sobic.008G061401 Sobic.003G238400
Sobic.006G080100 Sobic.009G244700 Sobic.002G286632 Sobic.008G144300 Sobic.008G172800 Sobic.007G140500 Sobic.001G252151 Sobic.009G010400 Sobic.003G068150 Sobic.003G322532 Sobic.001G143850 Sobic.009G122700 Sobic.002G328600 Sobic.003G047700 Sobic.003G116300 Sobic.002G323400 Sobic.010G072200 Sobic.010G235500 Sobic.002G209300 Sobic.008G007700 Sobic.005G072100 Sobic.005G159600 Sobic.001G531700 Sobic.002G247900 Sobic.001G019000
Sobic.010G119700 Sobic.003G178101 Sobic.004G171300 Sobic.004G170100 Sobic.005G094600 Sobic.008G154700 Sobic.002G066800 Sobic.007G128600 Sobic.005G048800 Sobic.002G366300 Sobic.006G269800 Sobic.006G070032 Sobic.001G292000 Sobic.007G018200 Sobic.010G190900 Sobic.001G261428 Sobic.002G373950 Sobic.005G009100 Sobic.002G163700 Sobic.002G069800 Sobic.004G275600 Sobic.009G243900 Sobic.004G229500 Sobic.002G118200 Sobic.002G017900
Sobic.001G123800 Sobic.001G343900 Sobic.003G283750 Sobic.010G097500 Sobic.001G108800 Sobic.010G048400 Sobic.007G052900 Sobic.001G441300 Sobic.007G140700 Sobic.010G004800 Sobic.007G083000 Sobic.004G232300 Sobic.003G145300 Sobic.K002800 Sobic.008G186300 Sobic.001G261521 Sobic.003G372950 Sobic.004G184101 Sobic.002G080100 Sobic.010G002700 Sobic.002G373400 Sobic.009G211000 Sobic.006G247600 Sobic.004G056100 Sobic.001G388900
Sobic.008G059100 Sobic.001G354000 Sobic.003G256900 Sobic.002G390400 Sobic.002G358000 Sobic.010G271200 Sobic.009G097900 Sobic.009G222600 Sobic.003G216232 Sobic.007G181701 Sobic.001G448700 Sobic.010G066500 Sobic.002G166600 Sobic.004G290900 Sobic.009G208100 Sobic.008G174000 Sobic.002G381750 Sobic.008G154500 Sobic.003G101400 Sobic.010G216800 Sobic.004G015550 Sobic.010G056100 Sobic.006G263900 Sobic.001G079300 Sobic.008G118500
Sobic.010G233300 Sobic.001G050500 Sobic.004G192600 Sobic.006G170700 Sobic.001G326500 Sobic.001G206300 Sobic.004G274900 Sobic.010G042400 Sobic.001G256400 Sobic.007G090448 Sobic.005G155100 Sobic.001G178100 Sobic.007G154701 Sobic.001G321500 Sobic.004G161501 Sobic.007G137100 Sobic.009G223800 Sobic.001G117000 Sobic.002G002600 Sobic.004G306500 Sobic.010G185100 Sobic.001G044700 Sobic.007G044300 Sobic.003G159200 Sobic.004G172500
Sobic.001G523932 Sobic.005G112100 Sobic.006G127100 Sobic.005G199101 Sobic.001G478800 Sobic.003G110866 Sobic.005G036400 Sobic.009G194000 Sobic.005G044100 Sobic.003G356800 Sobic.010G167266 Sobic.001G061900 Sobic.010G054800 Sobic.007G223400 Sobic.007G143200 Sobic.005G136200 Sobic.002G011000 Sobic.004G035300 Sobic.009G163900 Sobic.008G169650 Sobic.001G240600 Sobic.007G205800 Sobic.006G024700 Sobic.001G123600 Sobic.009G011800
Sobic.010G006900 Sobic.002G173600 Sobic.003G183900 Sobic.008G018500 Sobic.002G134400 Sobic.001G335201 Sobic.005G165032 Sobic.009G189800 Sobic.006G070298 Sobic.001G102901 Sobic.010G094700 Sobic.007G225050 Sobic.010G187500 Sobic.006G028000 Sobic.006G153200 Sobic.005G029600 Sobic.008G046600 Sobic.002G419600 Sobic.003G193200 Sobic.010G267700 Sobic.006G085100 Sobic.002G075400 Sobic.001G247000 Sobic.004G182201 Sobic.003G319400
Sobic.001G180400 Sobic.003G076700 Sobic.008G152000 Sobic.007G029000 Sobic.007G167800 Sobic.008G056200 Sobic.001G538600 Sobic.007G155700 Sobic.003G418100 Sobic.007G152800 Sobic.006G163700 Sobic.003G441400 Sobic.002G346250 Sobic.002G119400 Sobic.010G243100 Sobic.004G186800 Sobic.004G345100 Sobic.004G148900 Sobic.010G105701 Sobic.010G028900 Sobic.003G102100 Sobic.003G202100 Sobic.010G021600 Sobic.010G231600 Sobic.010G265700
Sobic.007G123500 Sobic.002G030200 Sobic.010G189000 Sobic.005G138150 Sobic.001G126600 Sobic.001G244700 Sobic.009G214800 Sobic.001G223550 Sobic.002G268966 Sobic.001G398200 Sobic.003G283000 Sobic.003G105300 Sobic.005G028800 Sobic.002G082900 Sobic.009G233800 Sobic.005G193400 Sobic.005G026300 Sobic.003G207300 Sobic.001G471150 Sobic.004G173300 Sobic.001G210700 Sobic.005G023000 Sobic.001G225000 Sobic.006G127350 Sobic.002G153200
Sobic.006G279100 Sobic.005G022200 Sobic.006G011350 Sobic.001G254200 Sobic.003G107000 Sobic.008G037900 Sobic.001G494600 Sobic.002G148166 Sobic.007G062600 Sobic.001G276200 Sobic.001G152100 Sobic.001G011700 Sobic.010G277800 Sobic.004G035700 Sobic.003G018600 Sobic.003G286200 Sobic.001G319700 Sobic.001G477650 Sobic.002G322101 Sobic.002G200500 Sobic.003G277900 Sobic.007G054600 Sobic.002G384700 Sobic.007G136700 Sobic.002G318200
Sobic.001G177700 Sobic.004G210000 Sobic.003G297700 Sobic.010G130700 Sobic.002G385100 Sobic.008G110500 Sobic.009G194100 Sobic.006G270400 Sobic.001G103600 Sobic.002G166900 Sobic.010G047400 Sobic.005G048300 Sobic.002G134900 Sobic.008G091400 Sobic.008G018300 Sobic.010G253901 Sobic.006G250100 Sobic.002G296900 Sobic.002G352700 Sobic.005G130001 Sobic.003G179700 Sobic.001G143600 Sobic.004G239901 Sobic.010G166950 Sobic.002G363800
Sobic.002G349900 Sobic.002G181900 Sobic.007G003100 Sobic.001G024200 Sobic.010G113900 Sobic.007G077600 Sobic.008G136400 Sobic.003G233800 Sobic.001G529000 Sobic.007G082300 Sobic.001G159100 Sobic.008G061701 Sobic.005G160400 Sobic.001G160500 Sobic.009G139800 Sobic.001G371800 Sobic.002G249900 Sobic.003G207500 Sobic.001G491200 Sobic.009G075600 Sobic.004G039900 Sobic.004G051300 Sobic.010G148600 Sobic.003G083500 Sobic.004G278700
Sobic.003G245000 Sobic.005G185200 Sobic.001G163400 Sobic.002G018166 Sobic.004G051100 Sobic.002G256800 Sobic.007G026700 Sobic.009G035000 Sobic.001G269100 Sobic.004G254600 Sobic.001G193700 Sobic.006G112300 Sobic.002G260700 Sobic.006G243500 Sobic.005G132800 Sobic.002G317100 Sobic.006G238500 Sobic.003G122100 Sobic.001G255450 Sobic.003G231000 Sobic.004G205300 Sobic.008G083650 Sobic.003G264000 Sobic.001G064200 Sobic.001G364700
Sobic.008G111150 Sobic.002G070200 Sobic.010G205700 Sobic.005G131800 Sobic.001G527200 Sobic.010G145650 Sobic.004G133000 Sobic.001G226900 Sobic.004G314500 Sobic.003G054500 Sobic.007G068300 Sobic.010G092100 Sobic.008G043400 Sobic.003G116850 Sobic.004G043301 Sobic.002G295400 Sobic.001G455500 Sobic.010G214100 Sobic.006G077000 Sobic.002G066700 Sobic.002G347850 Sobic.004G088600 Sobic.004G305400 Sobic.003G398200 Sobic.003G088900
Sobic.002G055100 Sobic.010G165500 Sobic.007G220300 Sobic.007G175701 Sobic.001G293500 Sobic.002G385601 Sobic.003G338966 Sobic.003G018700 Sobic.002G414600 Sobic.002G112700 Sobic.003G146400 Sobic.004G350200 Sobic.007G014200 Sobic.002G385000 Sobic.005G207800 Sobic.003G430900 Sobic.007G053400 Sobic.004G127700 Sobic.001G353900 Sobic.005G031000 Sobic.002G200900 Sobic.001G103500 Sobic.009G134900 Sobic.001G340300 Sobic.004G021700
Sobic.002G295300 Sobic.005G089000 Sobic.002G197650 Sobic.010G101350 Sobic.008G133750 Sobic.002G374900 Sobic.002G174900 Sobic.001G039000 Sobic.002G116300 Sobic.010G058900 Sobic.004G246100 Sobic.009G189501 Sobic.006G075350 Sobic.002G382100 Sobic.002G247000 Sobic.008G111500 Sobic.004G004100 Sobic.004G019200 Sobic.003G354850 Sobic.007G011300 Sobic.006G121300 Sobic.003G226900 Sobic.002G022100 Sobic.007G207400 Sobic.007G163001
Sobic.007G106500 Sobic.002G423000 Sobic.001G095800 Sobic.008G187700 Sobic.008G128600 Sobic.006G069100 Sobic.002G176000 Sobic.004G210101 Sobic.006G259800 Sobic.001G484000 Sobic.009G241100 Sobic.002G136100 Sobic.004G215200 Sobic.010G059500 Sobic.002G177300 Sobic.004G081701 Sobic.002G174500 Sobic.002G074700 Sobic.002G382400 Sobic.006G239800 Sobic.008G160500 Sobic.002G421300 Sobic.002G342300 Sobic.002G160200 Sobic.007G096600
Sobic.010G248000 Sobic.001G215700 Sobic.004G145000 Sobic.004G134801 Sobic.001G457100 Sobic.010G118550 Sobic.003G259600 Sobic.003G093100 Sobic.005G070400 Sobic.008G129200 Sobic.009G066400 Sobic.004G227100 Sobic.004G330600 Sobic.009G245101 Sobic.002G147400 Sobic.001G342700 Sobic.003G049200 Sobic.008G163700 Sobic.006G189100 Sobic.010G191000 Sobic.006G108500 Sobic.001G102800 Sobic.010G279200 Sobic.002G314950 Sobic.008G168700
Sobic.002G408800 Sobic.004G263600 Sobic.001G502500 Sobic.004G280100 Sobic.003G425200 Sobic.007G198600 Sobic.002G260400 Sobic.004G200900 Sobic.001G016300 Sobic.002G071201 Sobic.010G237200 Sobic.001G413850 Sobic.001G366500 Sobic.001G191400 Sobic.008G030501 Sobic.010G202450 Sobic.003G414600 Sobic.008G099000 Sobic.006G033260 Sobic.003G270000 Sobic.010G164400 Sobic.001G150100 Sobic.003G137000 Sobic.008G093900 Sobic.008G056350
Sobic.008G047000 Sobic.003G266001 Sobic.007G162700 Sobic.010G080200 Sobic.004G348100 Sobic.010G205100 Sobic.008G106500 Sobic.004G046600 Sobic.008G190800 Sobic.003G121800 Sobic.010G271400 Sobic.002G016400 Sobic.005G133133 Sobic.007G078900 Sobic.003G347520 Sobic.008G155900 Sobic.007G155100 Sobic.007G069700 Sobic.002G300500 Sobic.004G211100 Sobic.009G168300 Sobic.008G136000 Sobic.001G541000 Sobic.001G092800 Sobic.003G444700
Sobic.001G222000 Sobic.010G058650 Sobic.001G008900 Sobic.008G170600 Sobic.009G113500 Sobic.003G009900 Sobic.005G085200 Sobic.002G347800 Sobic.009G123900 Sobic.007G156101 Sobic.001G417600 Sobic.010G022000 Sobic.004G181200 Sobic.003G295050 Sobic.004G305100 Sobic.010G241600 Sobic.009G121400 Sobic.009G150600 Sobic.001G157300 Sobic.003G421700 Sobic.008G191850 Sobic.005G037700 Sobic.009G069600 Sobic.008G177700 Sobic.007G181900
Sobic.009G030900 Sobic.001G112350 Sobic.002G185600 Sobic.001G373400 Sobic.007G197100 Sobic.004G089000 Sobic.009G132100 Sobic.006G275800 Sobic.002G171400 Sobic.004G149600 Sobic.002G061600 Sobic.010G098500 Sobic.006G018800 Sobic.005G010900 Sobic.001G049900 Sobic.005G090300 Sobic.001G520050 Sobic.006G261500 Sobic.003G090650 Sobic.010G211500 Sobic.002G038600 Sobic.007G069101 Sobic.006G063700 Sobic.004G255200 Sobic.006G058100
Sobic.010G070750 Sobic.001G102700 Sobic.003G272500 Sobic.004G035750 Sobic.002G325300 Sobic.001G063300 Sobic.006G206700 Sobic.008G098600 Sobic.009G110700 Sobic.001G313000 Sobic.001G158600 Sobic.010G048800 Sobic.002G095300 Sobic.001G195932 Sobic.006G089200 Sobic.008G092866 Sobic.002G121450 Sobic.003G218200 Sobic.010G244200 Sobic.004G305766 Sobic.004G177700 Sobic.002G241900 Sobic.003G290000 Sobic.001G073000 Sobic.004G353500
Sobic.002G333300 Sobic.003G193600 Sobic.005G138600 Sobic.001G378001 Sobic.002G346900 Sobic.009G236100 Sobic.004G247900 Sobic.001G177000 Sobic.003G032100 Sobic.003G291050 Sobic.009G176200 Sobic.010G101900 Sobic.009G011500 Sobic.001G039300 Sobic.010G228200 Sobic.009G176000 Sobic.006G040101 Sobic.004G303550 Sobic.002G069100 Sobic.004G355101 Sobic.002G081050 Sobic.010G279700 Sobic.001G509600 Sobic.002G016500 Sobic.002G301100
Sobic.001G512666 Sobic.002G059700 Sobic.006G215900 Sobic.002G390200 Sobic.007G172300 Sobic.001G413800 Sobic.002G371400 Sobic.001G197400 Sobic.003G361600 Sobic.001G186500 Sobic.003G062900 Sobic.009G030600 Sobic.003G213800 Sobic.003G351300 Sobic.001G393000 Sobic.003G145400 Sobic.008G036200 Sobic.008G134900 Sobic.003G426600 Sobic.004G357900 Sobic.008G135100 Sobic.005G117001 Sobic.005G128400 Sobic.002G345300 Sobic.004G090300
Sobic.009G065600 Sobic.003G287100 Sobic.004G020300 Sobic.005G133000 Sobic.004G165500 Sobic.002G185900 Sobic.001G094700 Sobic.005G203800 Sobic.010G223700 Sobic.001G145100 Sobic.002G391000 Sobic.002G106900 Sobic.004G259000 Sobic.007G074600 Sobic.007G206500 Sobic.003G316400 Sobic.005G100250 Sobic.002G368200 Sobic.001G015800 Sobic.005G220101 Sobic.009G010800 Sobic.004G255500 Sobic.003G254500 Sobic.001G281100 Sobic.001G189300
Sobic.005G158100 Sobic.K009800 Sobic.006G189801 Sobic.007G142500 Sobic.001G377400 Sobic.010G033500 Sobic.004G162800 Sobic.002G406801 Sobic.002G092700 Sobic.007G196700 Sobic.003G279900 Sobic.008G147200 Sobic.004G126900 Sobic.003G242500 Sobic.003G134700 Sobic.002G094600 Sobic.009G183800 Sobic.009G107200 Sobic.005G107100 Sobic.001G132600 Sobic.007G001300 Sobic.003G148900 Sobic.004G014600 Sobic.005G139300 Sobic.002G213100
Sobic.008G153801 Sobic.005G041200 Sobic.010G062200 Sobic.010G258700 Sobic.008G187100 Sobic.002G176700 Sobic.007G036600 Sobic.007G217800 Sobic.006G202000 Sobic.010G132900 Sobic.002G198200 Sobic.001G143900 Sobic.009G003300 Sobic.010G002400 Sobic.002G179700 Sobic.008G171050 Sobic.001G331800 Sobic.008G188000 Sobic.002G230201 Sobic.009G046000 Sobic.005G089200 Sobic.001G415700 Sobic.002G040550 Sobic.009G035200 Sobic.007G192300
Sobic.001G535100 Sobic.001G432300 Sobic.010G246900 Sobic.001G016201 Sobic.007G049300 Sobic.002G221900 Sobic.005G160900 Sobic.009G033700 Sobic.004G004800 Sobic.004G189500 Sobic.002G367700 Sobic.001G365332 Sobic.002G196100 Sobic.004G315100 Sobic.009G060000 Sobic.007G161100 Sobic.007G119900 Sobic.002G217133 Sobic.001G394700 Sobic.006G152500 Sobic.004G059300 Sobic.002G166700 Sobic.005G059400 Sobic.002G429700 Sobic.001G360600
Sobic.005G183500 Sobic.006G117900 Sobic.002G246900 Sobic.002G227100 Sobic.002G359100 Sobic.006G092500 Sobic.009G066200 Sobic.001G439850 Sobic.010G052200 Sobic.010G271100 Sobic.003G234800 Sobic.007G005800 Sobic.001G012800 Sobic.003G074000 Sobic.002G092300 Sobic.003G099900 Sobic.003G276400 Sobic.005G069900 Sobic.010G210600 Sobic.001G224000 Sobic.002G346200 Sobic.005G210300 Sobic.010G247400 Sobic.006G152000 Sobic.001G207301

Regulon: Sobic.006G167800 targets
